Biotin metabolism - Sneathiella marina
KEGG pathway snea00780
Organism: Sneathiella marina (Prokaryotes > Bacteria > Alphaproteobacteria > Sneathiella)
The steps and any description are KEGG's general ones. This genome's genes are matched to them by orthology.
Class: Metabolism > Metabolism of cofactors and vitamins

[Pimeloyl-ACP biosynthesis, BioC-BioH pathway, malonyl-ACP => pimeloyl-ACP (module M00572, partly present)]
1. Malonyl-[acyl-carrier protein] => Malonyl-[acp] methyl ester. Reaction R09543. No gene is listed for this step.
2. Malonyl-[acp] methyl ester => 3-Ketoglutaryl-[acp] methyl ester. Malonyl-[acp] methyl ester + Malonyl-[acyl-carrier protein] <=> 3-Ketoglutaryl-[acp] methyl ester + CO2 + Acyl-carrier protein (R10115, EC 2.3.1.179, 2.3.1.41). Catalysed by 3-oxoacyl-[acyl-carrier-protein] synthase I: NBZ79_06495; 3-oxoacyl-[acyl-carrier-protein] synthase II: NBZ79_06510, fabF (NBZ79_12460).
3. 3-Ketoglutaryl-[acp] methyl ester => 3-Hydroxyglutaryl-[acp] methyl ester. 3-Ketoglutaryl-[acp] methyl ester + NADPH + H+ <=> 3-Hydroxyglutaryl-[acp] methyl ester + NADP+ (R10116, EC 1.1.1.100). Catalysed by 3-oxoacyl-[acyl-carrier protein] reductase: NBZ79_01255, NBZ79_01260, NBZ79_06505, NBZ79_07875, NBZ79_09745, NBZ79_09975, fabG (NBZ79_12470), NBZ79_15095, NBZ79_17240, NBZ79_17245.
4. 3-Hydroxyglutaryl-[acp] methyl ester => Enoylglutaryl-[acp] methyl ester. 3-Hydroxyglutaryl-[acp] methyl ester <=> Enoylglutaryl-[acp] methyl ester + H2O (R10117, EC 4.2.1.59). Catalysed by 3-hydroxyacyl-[acyl-carrier-protein] dehydratase: fabZ (NBZ79_10460).
5. Enoylglutaryl-[acp] methyl ester => Glutaryl-[acp] methyl ester. Enoylglutaryl-[acp] methyl ester + NADPH + H+ <=> Glutaryl-[acp] methyl ester + NADP+ (R10118, EC 1.3.1.10). Catalysed by enoyl-[acyl-carrier protein] reductase I: fabI (NBZ79_08035).
6. Glutaryl-[acp] methyl ester => 3-Ketopimeloyl-[acp] methyl ester. Glutaryl-[acp] methyl ester + Malonyl-[acyl-carrier protein] <=> 3-Ketopimeloyl-[acp] methyl ester + CO2 + Acyl-carrier protein (R10119, EC 2.3.1.179, 2.3.1.41). Catalysed by 3-oxoacyl-[acyl-carrier-protein] synthase I: NBZ79_06495; 3-oxoacyl-[acyl-carrier-protein] synthase II: NBZ79_06510, fabF.
7. 3-Ketopimeloyl-[acp] methyl ester => 3-Hydroxypimeloyl-[acp] methyl ester. 3-Ketopimeloyl-[acp] methyl ester + NADPH + H+ <=> 3-Hydroxypimeloyl-[acp] methyl ester + NADP+ (R10120, EC 1.1.1.100). Catalysed by 3-oxoacyl-[acyl-carrier protein] reductase: NBZ79_01255, NBZ79_01260, NBZ79_06505, NBZ79_07875, NBZ79_09745, NBZ79_09975, fabG, NBZ79_15095, NBZ79_17240, NBZ79_17245.
8. 3-Hydroxypimeloyl-[acp] methyl ester => Enoylpimeloyl-[acp] methyl ester. 3-Hydroxypimeloyl-[acp] methyl ester <=> Enoylpimeloyl-[acp] methyl ester + H2O (R10121, EC 4.2.1.59). Catalysed by 3-hydroxyacyl-[acyl-carrier-protein] dehydratase: fabZ.
9. Enoylpimeloyl-[acp] methyl ester => Pimeloyl-[acyl-carrier protein] methyl ester. Enoylpimeloyl-[acp] methyl ester + NADPH + H+ <=> Pimeloyl-[acyl-carrier protein] methyl ester + NADP+ (R10122, EC 1.3.1.10). Catalysed by enoyl-[acyl-carrier protein] reductase I: fabI.
10. Pimeloyl-[acyl-carrier protein] methyl ester => Pimeloyl-[acyl-carrier protein]. Reaction R09725. No gene is listed for this step.

[Further reactions]
- Biotin => Biotinyl-5'-AMP. ATP + Biotin <=> Diphosphate + Biotinyl-5'-AMP (R01074, EC 6.3.4.15). Catalysed by BirA family transcriptional regulator, biotin operon repressor / biotin---[acetyl-CoA-carboxylase] ligase: NBZ79_10560.
- Biotinyl-5'-AMP => Holo-[carboxylase]. Biotinyl-5'-AMP + Apo-[carboxylase] <=> AMP + Holo-[carboxylase] (R05145, EC 6.3.4.15). Catalysed by BirA family transcriptional regulator, biotin operon repressor / biotin---[acetyl-CoA-carboxylase] ligase: NBZ79_10560.
